# RNA processing > mRNA silencing > transacting siRNA pathway > regulatory protein (CLSY3/4)

Organism: Digitaria exilis
Source: MapMan bin assignment (PLAZA 5.0)

Genes assigned to this bin (2):
- Dexi1B01G0020780
- Dexi1A01G0022100

Identifier: 16.9.1.2
Parent bin: RNA processing > mRNA silencing > transacting siRNA pathway
